pAo (panAsp-GEM): Sulfur metabolism
Organism: Aspergillus oryzae
4 reactions and 7 genes.

- 5'-adenylyl sulfate + ATP -> ADP + 3'-phospho-5'-adenylyl sulfate in the cytoplasm. Adenylylsulfate kinase (EC 2.7.1.25), encoded by cluster_2958.
- 3'-phospho-5'-adenylyl sulfate + thioredoxin dithiol -> sulfite + thioredoxin disulfide + adenosine 3',5'-bisphosphate in the cytoplasm. 3-phosphoadenosine-5-phosphosulfate reductase (EC 1.8.4.8), encoded by cluster_13321.
- sulfite + 3 NADPH -> 3 H2O + H2S + 3 NADP(+) in the cytoplasm. Sulfite reductase (NADPH) (EC 1.8.1.2), encoded by cluster_1771 or cluster_1898 or cluster_391.
- H2O + sulfite + oxygen -> hydrogen peroxide + sulfate in the cytoplasm. Sulfite oxidase (EC 1.8.3.1), encoded by cluster_3399 or cluster_5836.